A KEGG organism pathway
Organism: Alistipes dispar (Prokaryotes > Bacteria > Bacteroidota > Alistipes)
Projected from a reference pathway through KEGG orthologs, so not all of it need apply to this organism.

Reactions:
- Daidzin => Daidzein. Daidzin + H2O <=> Daidzein + beta-D-Glucose (R13051, EC 3.2.1.21). Catalysed by beta-glucosidase: A5CPEGH6_21390.
- Genistin => Genistein. Genistin + H2O <=> Genistein + beta-D-Glucose (R13052, EC 3.2.1.21). Catalysed by beta-glucosidase: A5CPEGH6_21390.
- Rutin => Isoquercitrin. Rutin + H2O <=> Isoquercitrin + beta-L-Rhamnose (R13063, EC 3.2.1.40). Catalysed by alpha-L-rhamnosidase: A5CPEGH6_09920, A5CPEGH6_13820, A5CPEGH6_23400.
- Isoquercitrin => Quercetin. Isoquercitrin + H2O <=> Quercetin + beta-D-Glucose (R13065, EC 3.2.1.21). Catalysed by beta-glucosidase: A5CPEGH6_21390.
- Naringin => Naringenin 7-O-beta-D-glucoside. Naringin + H2O <=> Naringenin 7-O-beta-D-glucoside + beta-L-Rhamnose (R13064, EC 3.2.1.40). Catalysed by alpha-L-rhamnosidase: A5CPEGH6_09920, A5CPEGH6_13820, A5CPEGH6_23400.
- Naringenin 7-O-beta-D-glucoside => Naringenin. Naringenin 7-O-beta-D-glucoside + H2O <=> Naringenin + beta-D-Glucose (R13081, EC 3.2.1.21). Catalysed by beta-glucosidase: A5CPEGH6_21390.

Name of this pathway: Degradation of flavonoids - Alistipes dispar
KEGG pathway ada00946
Class: Metabolism > Biosynthesis of other secondary metabolites

Flavonoids are polyphenolic compounds with the C6-C3-C6 skeleton structure. Natural flavonoids, including their O-glycoside and C-glycoside forms, are synthesized as plant secondary metabolites and thus ubiquitously found in foods of plant origin. Because of the potential health benefits of dietary flavonoids, there has been much interest in characterizing the involvement of gut microbiome and identifying key metabolites and their interactions. For example, equol metabolized from soy products is known to have estrogenic activity.
